Transport, Inner Membrane in Roseomonas rosea DSM 14916
Subsystem of EMBL GEMs Roseomonas rosea DSM 14916, a genome-scale metabolic model of Roseomonas rosea DSM 14916. It holds 146 reactions and 110 genes.
The model file names no subsystems; reactions are grouped by the subsystem or pathway that their identifiers have in BiGG, VMH, KEGG or MetaCyc, so a group may be only a fragment of its pathway.

- 1,2-Diacyl-sn-glycerol (didodecanoyl, n-C12:0) [periplasm] -> 1,2-Diacyl-sn-glycerol (didodecanoyl, n-C12:0) [cytosol]. 1,2 diacylglycerol transport via flipping (periplasm to cytoplasm, n-C12:0), no gene assigned.
- 1,2-Diacyl-sn-glycerol (ditetradecanoyl, n-C14:0) [periplasm] -> 1,2-Diacyl-sn-glycerol (ditetradecanoyl, n-C14:0) [cytosol]. 1,2 diacylglycerol transport via flipping (periplasm to cytoplasm, n-C14:0), no gene assigned.
- 1,2-Diacyl-sn-glycerol (ditetradec-7-enoyl, n-C14:1) [periplasm] -> 1,2-Diacyl-sn-glycerol (ditetradec-7-enoyl, n-C14:1) [cytosol]. 1,2 diacylglycerol transport via flipping (periplasm to cytoplasm, n-C14:1), no gene assigned.
- 1,2-Diacyl-sn-glycerol (dihexadec-9-enoyl, n-C16:1) [periplasm] -> 1,2-Diacyl-sn-glycerol (dihexadec-9-enoyl, n-C16:1) [cytosol]. 1,2 diacylglycerol transport via flipping (periplasm to cytoplasm, n-C16:1), no gene assigned.
- 1,2-Diacyl-sn-glycerol (dioctadec-11-enoyl, n-C18:1) [periplasm] -> 1,2-Diacyl-sn-glycerol (dioctadec-11-enoyl, n-C18:1) [cytosol]. 1,2 diacylglycerol transport via flipping (periplasm to cytoplasm, n-C18:1), no gene assigned.
- 2-Acyl-sn-glycero-3-phosphoethanolamine (n-C12:0) [periplasm] -> 2-Acyl-sn-glycero-3-phosphoethanolamine (n-C12:0) [cytosol]. 2-Acyl-sn-glycero-3-phosphoethanolamine (n-C12:0) transporter via facilitated diffusion (periplasm), no gene assigned.
- 2-Acyl-sn-glycero-3-phosphoethanolamine (n-C14:0) [periplasm] -> 2-Acyl-sn-glycero-3-phosphoethanolamine (n-C14:0) [cytosol]. 2-Acyl-sn-glycero-3-phosphoethanolamine (n-C14:0) transporter via facilitated diffusion (periplasm), no gene assigned.
- 2-Acyl-sn-glycero-3-phosphoethanolamine (n-C14:1) [periplasm] -> 2-Acyl-sn-glycero-3-phosphoethanolamine (n-C14:1) [cytosol]. 2-Acyl-sn-glycero-3-phosphoethanolamine (n-C14:1) transporter via facilitated diffusion (periplasm), no gene assigned.
- 2-Acyl-sn-glycero-3-phosphoethanolamine (n-C16:1) [periplasm] -> 2-Acyl-sn-glycero-3-phosphoethanolamine (n-C16:1) [cytosol]. 2-Acyl-sn-glycero-3-phosphoethanolamine (n-C16:1) transporter via facilitated diffusion (periplasm), no gene assigned.
- 2-Acyl-sn-glycero-3-phosphoethanolamine (n-C18:1) [periplasm] -> 2-Acyl-sn-glycero-3-phosphoethanolamine (n-C18:1) [cytosol]. 2-Acyl-sn-glycero-3-phosphoethanolamine (n-C18:1) transporter via facilitated diffusion (periplasm), no gene assigned.
- H+ [periplasm] + 2-Dehydro-D-gluconate [periplasm] -> H+ [cytosol] + 2-Dehydro-D-gluconate [cytosol]. 2DHGLCNkt tpp, no gene assigned.
- Phosphate [cytosol] + D-Glycerate 2-phosphate [periplasm] -> D-Glycerate 2-phosphate [cytosol] + Phosphate [periplasm]. D Glycerate 2 phosphate phosphate antiporter periplasm, no gene assigned.
- 3,4-Dihydroxy-trans-cinnamate [periplasm] <-> 3,4-Dihydroxy-trans-cinnamate [cytosol]. DHCINM transport via diffusion   periplasm, no gene assigned.
- 3-Hydroxypropanoate [cytosol] + H+ [cytosol] -> 3-Hydroxypropanoate [periplasm] + H+ [periplasm]. 3-hydroxypropionate transport via proton symport (periplasm), no gene assigned.
- H+ [periplasm] + 3-Oxoadipate [periplasm] <-> H+ [cytosol] + 3-Oxoadipate [cytosol]. 3OXOADPt LPAREN pp RPAREN, encoded by WP_073132936.1.
- Phosphate [cytosol] + 3-Phospho-D-glycerate [periplasm] -> 3-Phospho-D-glycerate [cytosol] + Phosphate [periplasm]. 3 Phospho D glycerate phosphate antiporter periplasm, no gene assigned.
- H+ [periplasm] + 4-Hydroxyphenylacetate [periplasm] -> H+ [cytosol] + 4-Hydroxyphenylacetate [cytosol]. 4 hydroxyphenylacetate transport in via proton symport periplasm, encoded by WP_073132710.1.
- H+ [periplasm] + 4-Hydroxy-L-threonine [periplasm] <-> 4-Hydroxy-L-threonine [cytosol] + H+ [cytosol]. 4-hydroxy-L-threonine transport, no gene assigned.
- Acetoacetate [periplasm] + H+ [periplasm] <-> Acetoacetate [cytosol] + H+ [cytosol]. Acetoacetate transport via proton symport  (periplasm), encoded by WP_073132142.1.
- Cis-Aconitate [periplasm] -> Cis-Aconitate [cytosol]. Cisaconitate transport periplasm, no gene assigned.
- Adenine [periplasm] + H+ [periplasm] <-> Adenine [cytosol] + H+ [cytosol]. Adenine transport via proton symport (reversible) (periplasm), encoded by WP_073135431.1 or WP_073138825.1.
- 2-Oxoglutarate [periplasm] + H+ [periplasm] <-> 2-Oxoglutarate [cytosol] + H+ [cytosol]. 2-oxoglutarate reversible transport via symport (periplasm), encoded by WP_073132936.1.
- ATP [cytosol] + H2O [cytosol] + D-Alanyl-D-alanine [periplasm] -> ADP [cytosol] + D-Alanyl-D-alanine [cytosol] + H+ [cytosol] + Phosphate [cytosol]. D-alanyl-D-alanine (DalaDala) transport via ABC system (periplasm), encoded by (WP_073133220.1 and WP_073135376.1 and WP_073135955.1 and WP_086062173.1 and WP_086062436.1) or (WP_073134028.1 and WP_073134032.1 and WP_073135376.1 and WP_073135955.1 and WP_086062436.1) or (WP_073134028.1 and WP_073135376.1 and WP_073135955.1 and WP_073136751.1 and WP_086062436.1) or (WP_073137361.1 and WP_073138567.1 and WP_073138572.1 and WP_073138613.1 and WP_086062436.1) or (WP_073138567.1 and WP_073138572.1 and WP_073138576.1 and WP_073138613.1 and WP_086062436.1).
- ATP [cytosol] + H2O [cytosol] + L-Arginine [periplasm] -> ADP [cytosol] + L-Arginine [cytosol] + H+ [cytosol] + Phosphate [cytosol]. L-arginine transport via ABC system (periplasm) (EC 3.6.3.21), encoded by (WP_073137821.1 and WP_073137825.1) or (WP_073131325.1 and WP_073131326.1 and WP_073138772.1 and WP_086061870.1).
- Arsenite [cytosol] + ATP [cytosol] + H2O [cytosol] -> ADP [cytosol] + H+ [cytosol] + Phosphate [cytosol] + Arsenite [periplasm]. Arsenite efflux via ATP hydrolysis (periplasm) (EC 3.6.3.16), encoded by WP_073137919.1.
- H+ [periplasm] + Arsenate [periplasm] <-> Arsenate [cytosol] + H+ [cytosol]. Arsenate reversible transport via symport (periplasm), encoded by WP_073134713.1.
- ATP [cytosol] + H2O [cytosol] + L-Aspartate [periplasm] -> ADP [cytosol] + L-Aspartate [cytosol] + H+ [cytosol] + Phosphate [cytosol]. L-aspartate transport via ABC system (periplasm) (EC 3.6.3.21), encoded by WP_073131325.1 and WP_073131326.1 and WP_073138772.1 and WP_086061870.1.
- ATP [cytosol] + H2O [cytosol] + Butanesulfonate [periplasm] -> ADP [cytosol] + Butanesulfonate [cytosol] + H+ [cytosol] + Phosphate [cytosol]. Butanesulfonate transport via ABC system (periplasm), encoded by (WP_073130353.1 and WP_073134275.1 and WP_073134373.1) or (WP_073138044.1 and WP_073138048.1 and WP_086062387.1).
- Butyrate (n-C4:0) [periplasm] + H+ [periplasm] <-> Butyrate (n-C4:0) [cytosol] + H+ [cytosol]. Butyrate transport via proton symport, reversible (periplasm), encoded by WP_073132142.1.
- H+ [periplasm] + Benzoate [periplasm] -> H+ [cytosol] + Benzoate [cytosol]. Benzoate transport in via proton symport (periplasm), encoded by WP_073135675.1.
- ATP [cytosol] + H2O [cytosol] + Calcium [periplasm] -> ADP [cytosol] + Calcium [cytosol] + H+ [cytosol] + Phosphate [cytosol]. Calcium transport via ABC system (periplasm) (EC 3.6.3.8), no gene assigned.
- ATP [cytosol] + H2O [cytosol] + Cys-Gly [periplasm] -> ADP [cytosol] + Cys-Gly [cytosol] + H+ [cytosol] + Phosphate [cytosol]. L-Cysteinylglycine (Cys-Gly) transport via ABC system (periplasm), encoded by (WP_073133220.1 and WP_073135376.1 and WP_073135955.1 and WP_086062173.1 and WP_086062436.1) or (WP_073134028.1 and WP_073134032.1 and WP_073135376.1 and WP_073135955.1 and WP_086062436.1) or (WP_073134028.1 and WP_073135376.1 and WP_073135955.1 and WP_073136751.1 and WP_086062436.1).
- Choline [periplasm] + H+ [periplasm] -> Choline [cytosol] + H+ [cytosol]. Choline transport via proton symport (periplasm), encoded by WP_073137951.1.
- Succinate [cytosol] + Citrate [periplasm] -> Citrate [cytosol] + Succinate [periplasm]. Citrate transport via succinate antiport (periplasm), encoded by WP_073137040.1.
- CO2 [periplasm] <-> CO2 [cytosol]. CO2 transporter via diffusion (periplasm), spontaneous (no gene).
- L-Carnitine [periplasm] + H+ [periplasm] <-> L-Carnitine [cytosol] + H+ [cytosol]. L-carnitine outward transport (H+ antiport), encoded by WP_073132400.1 or WP_073140180.1 or WP_086061821.1.
- ATP [cytosol] + H2O [cytosol] + Chromate [periplasm] -> ADP [cytosol] + H+ [cytosol] + Phosphate [cytosol] + Chromate [cytosol]. Chromate transport via ABC system (periplasm), encoded by WP_073131984.1 and WP_073131986.1 and WP_073131992.1 and WP_086061919.1.
- ATP [cytosol] + H2O [cytosol] + Crotonobetaine [periplasm] -> ADP [cytosol] + Crotonobetaine [cytosol] + H+ [cytosol] + Phosphate [cytosol]. Crotonobetaine transport via ABC system (periplasm), no gene assigned.
- Crotonobetaine [periplasm] + H+ [periplasm] <-> Crotonobetaine [cytosol] + H+ [cytosol]. Cronobetaine outward transport (H+ antiport), encoded by WP_073132400.1 or WP_073140180.1 or WP_086061821.1.
- D-Alanine [periplasm] + H+ [periplasm] -> D-Alanine [cytosol] + H+ [cytosol]. D-alanine transport in via proton symport (periplasm), no gene assigned.
- H+ [periplasm] + D Arabinose [cytosol] -> H+ [cytosol] + D Arabinose [periplasm]. D-arabinose transport via proton antiport (periplasm), encoded by WP_073132745.1 or WP_073133943.1.
- 2-Dehydro-3-deoxy-D-gluconate [periplasm] + H+ [periplasm] <-> 2-Dehydro-3-deoxy-D-gluconate [cytosol] + H+ [cytosol]. 2-dehydro-3-deoxy-D-gluconate transport via proton symport, reversible (periplasm), encoded by WP_073132166.1.
- H+ [periplasm] + Deoxyribose [periplasm] <-> H+ [cytosol] + Deoxyribose [cytosol]. Deoxy D ribose transport via proton symport periplasm, no gene assigned.
- H+ [periplasm] + 1-deoxy-D-xylulose [periplasm] -> 1-deoxy-D-xylulose [cytosol] + H+ [cytosol]. 1-deoxy-d-xyluose transport, no gene assigned.
- ATP [cytosol] + H2O [cytosol] + Ethanesulfonate [periplasm] -> ADP [cytosol] + Ethanesulfonate [cytosol] + H+ [cytosol] + Phosphate [cytosol]. Ethanesulfonate transport via ABC system (periplasm), encoded by (WP_073134385.1 and WP_073136071.1 and WP_086062216.1) or (WP_073138044.1 and WP_073138048.1 and WP_086062387.1).
- Ethanol [periplasm] <-> Ethanol [cytosol]. Ethanol reversible transport via diffusion (periplasm), spontaneous (no gene).
- ATP [cytosol] + CoA [cytosol] + H+ [periplasm] + Isobutyrate [periplasm] -> AMP [cytosol] + H+ [cytosol] + Diphosphate [cytosol] + Isobutyryl-CoA [cytosol]. Fatty-acid--CoA ligase (isobutanoate transport via vectoral Co-A coupling), no gene assigned.
- ATP [cytosol] + Enterochelin [cytosol] + H2O [cytosol] -> ADP [cytosol] + H+ [cytosol] + Phosphate [cytosol] + Enterochelin [periplasm]. Enterochelin transport2 via ABC system periplasm, encoded by WP_073134286.1.
- Enterochelin [cytosol] + H+ [periplasm] -> H+ [cytosol] + Enterochelin [periplasm]. Enterochelin transport (secretion), encoded by WP_073137396.1 or WP_073138835.1.
- Ferulate [periplasm] <-> Ferulate [cytosol]. Ferulate transport via diffusion   periplasm, no gene assigned.
- Formamide [cytosol] <-> Formamide [periplasm]. Formamide transport, no gene assigned.
- ATP [cytosol] + H2O [cytosol] + Sn-Glycero-3-phosphocholine [periplasm] -> ADP [cytosol] + Sn-Glycero-3-phosphocholine [cytosol] + H+ [cytosol] + Phosphate [cytosol]. Sn-glycerol-3-phosphocholine transport via ABC system (periplasm), encoded by (WP_073132810.1 and WP_073132812.1 and WP_073132814.1 and WP_086061953.1) or (WP_073132812.1 and WP_073132814.1 and WP_073133835.1 and WP_086061953.1).
- ATP [cytosol] + H2O [cytosol] + Sn-Glycero-3-phosphoethanolamine [periplasm] -> ADP [cytosol] + Sn-Glycero-3-phosphoethanolamine [cytosol] + H+ [cytosol] + Phosphate [cytosol]. Sn-glycerol-3-phosphoethanolamine transport via ABC system (periplasm), encoded by (WP_073132810.1 and WP_073132812.1 and WP_073132814.1 and WP_086061953.1) or (WP_073132812.1 and WP_073132814.1 and WP_073133835.1 and WP_086061953.1).
- ATP [cytosol] + H2O [cytosol] + Glycerophosphoglycerol [periplasm] -> ADP [cytosol] + Glycerophosphoglycerol [cytosol] + H+ [cytosol] + Phosphate [cytosol]. Sn-glycerol-3-phosphoglycerol transport via ABC system (periplasm), encoded by (WP_073132810.1 and WP_073132812.1 and WP_073132814.1 and WP_086061953.1) or (WP_073132812.1 and WP_073132814.1 and WP_073133835.1 and WP_086061953.1).
- ATP [cytosol] + H2O [cytosol] + Sn-Glycero-3-phospho-1-inositol [periplasm] -> ADP [cytosol] + Sn-Glycero-3-phospho-1-inositol [cytosol] + H+ [cytosol] + Phosphate [cytosol]. Sn-glycerol-3-phosphoethanolamine transport via ABC system (periplasm), encoded by (WP_073132810.1 and WP_073132812.1 and WP_073132814.1 and WP_086061953.1) or (WP_073132812.1 and WP_073132814.1 and WP_073133835.1 and WP_086061953.1).
- ATP [cytosol] + H2O [cytosol] + Glycerophosphoserine [periplasm] -> ADP [cytosol] + Glycerophosphoserine [cytosol] + H+ [cytosol] + Phosphate [cytosol]. Sn-glycerol-3-phosphoserine transport via ABC system (periplasm), encoded by (WP_073132810.1 and WP_073132812.1 and WP_073132814.1 and WP_086061953.1) or (WP_073132812.1 and WP_073132814.1 and WP_073133835.1 and WP_086061953.1).
- D-Gluconate [periplasm] + H+ [periplasm] <-> D-Gluconate [cytosol] + H+ [cytosol]. D-gluconate transport via proton symport, reversible (periplasm), encoded by WP_073140432.1.
- D-Glucuronate [periplasm] + H+ [periplasm] <-> D-Glucuronate [cytosol] + H+ [cytosol]. D-glucuronate transport via proton symport, reversible (periplasm), encoded by WP_073132166.1.
- ATP [cytosol] + H2O [cytosol] + L-Glutamate [periplasm] -> ADP [cytosol] + L-Glutamate [cytosol] + H+ [cytosol] + Phosphate [cytosol]. L-glutamate transport via ABC system (periplasm) (EC 3.6.3.21), encoded by WP_073131325.1 and WP_073131326.1 and WP_073138772.1 and WP_086061870.1.
- ATP [cytosol] + H2O [cytosol] + Glycerol 2-phosphate [periplasm] -> ADP [cytosol] + Glycerol 2-phosphate [cytosol] + H+ [cytosol] + Phosphate [cytosol]. Sn-Glycerol 2-phosphate transport via ABC system (periplasm), encoded by (WP_073132810.1 and WP_073132812.1 and WP_073132814.1 and WP_086061953.1) or (WP_073132812.1 and WP_073132814.1 and WP_073133835.1 and WP_086061953.1).
- ATP [cytosol] + H2O [cytosol] + Glycerol 3-phosphate [periplasm] -> ADP [cytosol] + Glycerol 3-phosphate [cytosol] + H+ [cytosol] + Phosphate [cytosol]. Sn-Glycerol 3-phosphate transport via ABC system (periplasm) (EC 3.6.3.20), encoded by (WP_073132810.1 and WP_073132812.1 and WP_073132814.1 and WP_086061953.1) or (WP_073132812.1 and WP_073132814.1 and WP_073133835.1 and WP_086061953.1).
- Glycerol [cytosol] <-> Glycerol [periplasm]. Glycerol transport via channel (periplasm), spontaneous (no gene).
- Guanine [periplasm] + H+ [periplasm] -> Guanine [cytosol] + H+ [cytosol]. Guanine transport in via proton symport (periplasm), encoded by WP_073135431.1.
- H+ [periplasm] + L-gulonate [periplasm] <-> H+ [cytosol] + L-gulonate [cytosol]. L-gulonate transport, no gene assigned.
- H2O [periplasm] <-> H2O [cytosol]. H2O transport via diffusion (periplasm), encoded by WP_073138476.1 (can also be spontaneous).
- H+ [periplasm] + Hexanoate (n-C6:0) [periplasm] <-> H+ [cytosol] + Hexanoate (n-C6:0) [cytosol]. Hexanoate transport via proton symport, reversible (periplasm), encoded by WP_073132142.1.
- ATP [cytosol] + H2O [cytosol] + L-Histidine [periplasm] -> ADP [cytosol] + H+ [cytosol] + L-Histidine [cytosol] + Phosphate [cytosol]. L-histidine transport via ABC system (periplasm) (EC 3.6.3.21), encoded by (WP_073137821.1 and WP_073137825.1) or (WP_073131325.1 and WP_073131326.1 and WP_073138772.1 and WP_086061870.1).
- H+ [periplasm] + L-Histidine [periplasm] <-> H+ [cytosol] + L-Histidine [cytosol]. L-histidine reversible transport via proton symport (periplasm), no gene assigned.
- ATP [cytosol] + H2O [cytosol] + Potassium [periplasm] -> ADP [cytosol] + Potassium [cytosol] + Phosphate [cytosol] + H+ [periplasm]. H+/K+ gastric/non-gastric P-ATPase and ABC ATPase (periplasm) (EC 3.6.3.12), encoded by WP_073134337.1 and WP_073134339.1 and WP_073134522.1.
- H+ [periplasm] + Isocitrate [periplasm] <-> H+ [cytosol] + Isocitrate [cytosol]. ICITt kt, no gene assigned.
- ATP [cytosol] + H2O [cytosol] + L-Isoleucine [periplasm] -> ADP [cytosol] + H+ [cytosol] + L-Isoleucine [cytosol] + Phosphate [cytosol]. L-isoleucine transport via ABC system (periplasm), encoded by (WP_073131325.1 and WP_073131326.1 and WP_073138772.1 and WP_086061870.1) or (WP_073132864.1 and WP_073134692.1 and WP_073134696.1 and WP_073139476.1 and WP_086062402.1) or (WP_073134697.1 and WP_073139476.1 and WP_073139479.1 and WP_073139530.1 and WP_073139533.1) or (WP_073139473.1 and WP_073139476.1 and WP_073139479.1 and WP_073139530.1 and WP_086062255.1).
- H+ [cytosol] + Indole [cytosol] -> H+ [periplasm] + Indole [periplasm]. Indole transport via proton symport, irreversible (periplasm), encoded by WP_086062418.1 or (WP_073138193.1 and WP_086062418.1) or (WP_073133041.1 and WP_073138193.1 and WP_086062418.1).
- ATP [cytosol] + H2O [cytosol] + Isethionic acid [periplasm] -> ADP [cytosol] + H+ [cytosol] + Isethionic acid [cytosol] + Phosphate [cytosol]. Isethionate transport via ABC system (periplasm), encoded by (WP_073130353.1 and WP_073134275.1 and WP_073134373.1) or (WP_073134385.1 and WP_073136071.1 and WP_086062216.1) or (WP_073138044.1 and WP_073138048.1 and WP_086062387.1).
- ATP [cytosol] + H2O [cytosol] + KDO(2)-lipid IV(A) [cytosol] -> ADP [cytosol] + H+ [cytosol] + Phosphate [cytosol] + KDO(2)-lipid IV(A) [periplasm]. KDO(2)-lipid IV A transport via ABC system (periplasm), encoded by WP_073133700.1 or WP_073138832.1.
- ATP [cytosol] + H2O [cytosol] + L-Leucine [periplasm] -> ADP [cytosol] + H+ [cytosol] + L-Leucine [cytosol] + Phosphate [cytosol]. L-leucine transport via ABC system (periplasm), encoded by (WP_073131325.1 and WP_073131326.1 and WP_073138772.1 and WP_086061870.1) or (WP_073139476.1 and WP_073139479.1 and WP_073139530.1 and WP_073139533.1) or (WP_073132864.1 and WP_073134692.1 and WP_073134696.1 and WP_073139476.1 and WP_086062402.1) or (WP_073134697.1 and WP_073139476.1 and WP_073139479.1 and WP_073139530.1 and WP_073139533.1) or (WP_073137625.1 and WP_073139476.1 and WP_073139479.1 and WP_073139530.1 and WP_073139533.1) or (WP_073139473.1 and WP_073139476.1 and WP_073139479.1 and WP_073139530.1 and WP_086062255.1).
- Methanol [periplasm] <-> Methanol [cytosol]. Methanol reversible transport via diffusion (periplasm), spontaneous (no gene).
- ATP [cytosol] + H2O [cytosol] + L-Methionine [periplasm] -> ADP [cytosol] + H+ [cytosol] + L-Methionine [cytosol] + Phosphate [cytosol]. L-methionine transport via ABC system (periplasm), encoded by (WP_073131271.1 and WP_073131593.1) or (WP_073131271.1 and WP_073131273.1 and WP_073131593.1) or (WP_073131325.1 and WP_073131326.1 and WP_073138772.1 and WP_086061870.1).
- ATP [cytosol] + H2O [cytosol] + Methanesulfonate [periplasm] -> ADP [cytosol] + H+ [cytosol] + Methanesulfonate [cytosol] + Phosphate [cytosol]. Methanesulfonate transport via ABC system (periplasm), encoded by (WP_073134385.1 and WP_073136071.1 and WP_086062216.1) or (WP_073138044.1 and WP_073138048.1 and WP_086062387.1).
- 2 H+ [periplasm] + Oxaloacetate [periplasm] -> 2 H+ [cytosol] + Oxaloacetate [cytosol]. Oxaloacetate transport via proton symport 2 H  periplasm, no gene assigned.
- Formate [cytosol] + Oxalate [periplasm] <-> Oxalate [cytosol] + Formate [periplasm]. Oxalate:Formate antiporter (periplasm), no gene assigned.
- ATP [cytosol] + H2O [cytosol] + 1,2-didodecanoyl-sn-glycerol 3-phosphate [cytosol] -> ADP [cytosol] + H+ [cytosol] + Phosphate [cytosol] + 1,2-didodecanoyl-sn-glycerol 3-phosphate [periplasm]. Phosphatidate transport via ABC system (n-C12:0, periplasm), encoded by WP_073133700.1 or WP_073138832.1.
- ATP [cytosol] + H2O [cytosol] + 1,2-ditetradecanoyl-sn-glycerol 3-phosphate [cytosol] -> ADP [cytosol] + H+ [cytosol] + Phosphate [cytosol] + 1,2-ditetradecanoyl-sn-glycerol 3-phosphate [periplasm]. Phosphatidate transport via ABC system (n-C14:0, periplasm), encoded by WP_073133700.1 or WP_073138832.1.
- ATP [cytosol] + H2O [cytosol] + 1,2-ditetradec-7-enoyl-sn-glycerol 3-phosphate [cytosol] -> ADP [cytosol] + H+ [cytosol] + Phosphate [cytosol] + 1,2-ditetradec-7-enoyl-sn-glycerol 3-phosphate [periplasm]. Phosphatidate transport via ABC system (n-C14:1, periplasm), encoded by WP_073133700.1 or WP_073138832.1.
- ATP [cytosol] + H2O [cytosol] + 1,2-dihexadecanoyl-sn-glycerol 3-phosphate [cytosol] -> ADP [cytosol] + H+ [cytosol] + Phosphate [cytosol] + 1,2-dihexadecanoyl-sn-glycerol 3-phosphate [periplasm]. Phosphatidate transport via ABC system (n-C16:0, periplasm), encoded by WP_073133700.1 or WP_073138832.1.
- ATP [cytosol] + H2O [cytosol] + 1,2-dihexadec-9-enoyl-sn-glycerol 3-phosphate [cytosol] -> ADP [cytosol] + H+ [cytosol] + Phosphate [cytosol] + 1,2-dihexadec-9-enoyl-sn-glycerol 3-phosphate [periplasm]. Phosphatidate transport via ABC system (n-C16:1, periplasm), encoded by WP_073133700.1 or WP_073138832.1.
- ATP [cytosol] + H2O [cytosol] + 1,2-dioctadecanoyl-sn-glycerol 3-phosphate [cytosol] -> ADP [cytosol] + H+ [cytosol] + Phosphate [cytosol] + 1,2-dioctadecanoyl-sn-glycerol 3-phosphate [periplasm]. Phosphatidate transport via ABC system (n-C18:0, periplasm), encoded by WP_073133700.1 or WP_073138832.1.
- ATP [cytosol] + H2O [cytosol] + 1,2-dioctadec-11-enoyl-sn-glycerol 3-phosphate [cytosol] -> ADP [cytosol] + H+ [cytosol] + Phosphate [cytosol] + 1,2-dioctadec-11-enoyl-sn-glycerol 3-phosphate [periplasm]. Phosphatidate transport via ABC system (n-C18:1, periplasm), encoded by WP_073133700.1 or WP_073138832.1.
- Sodium [periplasm] + Phenylacetic acid [periplasm] <-> Sodium [cytosol] + Phenylacetic acid [cytosol]. Phenylacetic acid transport via sodium symport MSF, no gene assigned.
- ATP [cytosol] + H2O [cytosol] + Phosphatidylethanolamine (didodecanoyl, n-C12:0) [cytosol] -> ADP [cytosol] + H+ [cytosol] + Phosphate [cytosol] + Phosphatidylethanolamine (didodecanoyl, n-C12:0) [periplasm]. Phosphatidylethanolamine transport via ABC system (n-C12:0, periplasm), encoded by WP_073133700.1 or WP_073138832.1.
- ATP [cytosol] + H2O [cytosol] + Phosphatidylethanolamine (ditetradecanoyl, n-C14:0) [cytosol] -> ADP [cytosol] + H+ [cytosol] + Phosphate [cytosol] + Phosphatidylethanolamine (ditetradecanoyl, n-C14:0) [periplasm]. Phosphatidylethanolamine transport via ABC system (n-C14:0, periplasm), encoded by WP_073133700.1 or WP_073138832.1.
- ATP [cytosol] + H2O [cytosol] + Phosphatidylethanolamine (ditetradec-7-enoyl, n-C14:1) [cytosol] -> ADP [cytosol] + H+ [cytosol] + Phosphate [cytosol] + Phosphatidylethanolamine (ditetradec-7-enoyl, n-C14:1) [periplasm]. Phosphatidylethanolamine transport via ABC system (n-C14:1, periplasm), encoded by WP_073133700.1 or WP_073138832.1.
- ATP [cytosol] + H2O [cytosol] + Phosphatidylethanolamine (dihexadecanoyl, n-C16:0) [cytosol] -> ADP [cytosol] + H+ [cytosol] + Phosphate [cytosol] + Phosphatidylethanolamine (dihexadecanoyl, n-C16:0) [periplasm]. Phosphatidylethanolamine transport via ABC system (n-C16:0, periplasm), encoded by WP_073133700.1 or WP_073138832.1.
- ATP [cytosol] + H2O [cytosol] + Phosphatidylethanolamine (dihexadec-9enoyl, n-C16:1) [cytosol] -> ADP [cytosol] + H+ [cytosol] + Phosphate [cytosol] + Phosphatidylethanolamine (dihexadec-9enoyl, n-C16:1) [periplasm]. Phosphatidylethanolamine transport via ABC system (n-C16:1, periplasm), encoded by WP_073133700.1 or WP_073138832.1.
- ATP [cytosol] + H2O [cytosol] + Phosphatidylethanolamine (dioctadecanoyl, n-C18:0) [cytosol] -> ADP [cytosol] + H+ [cytosol] + Phosphate [cytosol] + Phosphatidylethanolamine (dioctadecanoyl, n-C18:0) [periplasm]. Phosphatidylethanolamine transport via ABC system (n-C18:0, periplasm), encoded by WP_073133700.1 or WP_073138832.1.
- ATP [cytosol] + H2O [cytosol] + Phosphatidylethanolamine (dioctadec-11-enoyl, n-C18:1) [cytosol] -> ADP [cytosol] + H+ [cytosol] + Phosphate [cytosol] + Phosphatidylethanolamine (dioctadec-11-enoyl, n-C18:1) [periplasm]. Phosphatidylethanolamine transport via ABC system (n-C18:1, periplasm), encoded by WP_073133700.1 or WP_073138832.1.
- ATP [cytosol] + H2O [cytosol] + Phosphatidylglycerol (didodecanoyl, n-C12:0) [cytosol] -> ADP [cytosol] + H+ [cytosol] + Phosphate [cytosol] + Phosphatidylglycerol (didodecanoyl, n-C12:0) [periplasm]. Phosphatidylglycerol transport via ABC system (n-C12:0, periplasm), encoded by WP_073133700.1 or WP_073138832.1.
- ATP [cytosol] + H2O [cytosol] + Phosphatidylglycerol (ditetradecanoyl, n-C14:0) [cytosol] -> ADP [cytosol] + H+ [cytosol] + Phosphate [cytosol] + Phosphatidylglycerol (ditetradecanoyl, n-C14:0) [periplasm]. Phosphatidylglycerol transport via ABC system (n-C14:0, periplasm), encoded by WP_073133700.1 or WP_073138832.1.
- ATP [cytosol] + H2O [cytosol] + Phosphatidylglycerol (ditetradec-7-enoyl, n-C14:1) [cytosol] -> ADP [cytosol] + H+ [cytosol] + Phosphate [cytosol] + Phosphatidylglycerol (ditetradec-7-enoyl, n-C14:1) [periplasm]. Phosphatidylglycerol transport via ABC system (n-C14:1, periplasm), encoded by WP_073133700.1 or WP_073138832.1.
- ATP [cytosol] + H2O [cytosol] + Phosphatidylglycerol (dihexadecanoyl, n-C16:0) [cytosol] -> ADP [cytosol] + H+ [cytosol] + Phosphate [cytosol] + Phosphatidylglycerol (dihexadecanoyl, n-C16:0) [periplasm]. Phosphatidylglycerol transport via ABC system (n-C16:0, periplasm), encoded by WP_073133700.1 or WP_073138832.1.
- ATP [cytosol] + H2O [cytosol] + Phosphatidylglycerol (dihexadec-9-enoyl, n-C16:1) [cytosol] -> ADP [cytosol] + H+ [cytosol] + Phosphate [cytosol] + Phosphatidylglycerol (dihexadec-9-enoyl, n-C16:1) [periplasm]. Phosphatidylglycerol transport via ABC system (n-C16:1, periplasm), encoded by WP_073133700.1 or WP_073138832.1.
- ATP [cytosol] + H2O [cytosol] + Phosphatidylglycerol (dioctadecanoyl, n-C18:0) [cytosol] -> ADP [cytosol] + H+ [cytosol] + Phosphate [cytosol] + Phosphatidylglycerol (dioctadecanoyl, n-C18:0) [periplasm]. Phosphatidylglycerol transport via ABC system (n-C18:0, periplasm), encoded by WP_073133700.1 or WP_073138832.1.
- ATP [cytosol] + H2O [cytosol] + Phosphatidylglycerol (dioctadec-11-enoyl, n-C18:1) [cytosol] -> ADP [cytosol] + H+ [cytosol] + Phosphate [cytosol] + Phosphatidylglycerol (dioctadec-11-enoyl, n-C18:1) [periplasm]. Phosphatidylglycerol transport via ABC system (n-C18:1, periplasm), encoded by WP_073133700.1 or WP_073138832.1.
- ATP [cytosol] + H2O [cytosol] + Phosphatidylglycerophosphate (didodecanoyl, n-C12:0) [cytosol] -> ADP [cytosol] + H+ [cytosol] + Phosphate [cytosol] + Phosphatidylglycerophosphate (didodecanoyl, n-C12:0) [periplasm]. Phosphatidylglycerophosphate transport via ABC system (n-C12:0, periplasm), encoded by WP_073133700.1 or WP_073138832.1.
- ATP [cytosol] + H2O [cytosol] + Phosphatidylglycerophosphate (ditetradecanoyl, n-C14:0) [cytosol] -> ADP [cytosol] + H+ [cytosol] + Phosphate [cytosol] + Phosphatidylglycerophosphate (ditetradecanoyl, n-C14:0) [periplasm]. Phosphatidylglycerophosphate transport via ABC system (n-C14:0, periplasm), encoded by WP_073133700.1 or WP_073138832.1.
- ATP [cytosol] + H2O [cytosol] + Phosphatidylglycerophosphate (ditetradec-7-enoyl, n-C14:1) [cytosol] -> ADP [cytosol] + H+ [cytosol] + Phosphate [cytosol] + Phosphatidylglycerophosphate (ditetradec-7-enoyl, n-C14:1) [periplasm]. Phosphatidylglycerophosphate transport via ABC system (n-C14:1, periplasm), encoded by WP_073133700.1 or WP_073138832.1.
- ATP [cytosol] + H2O [cytosol] + Phosphatidylglycerophosphate (dihexadecanoyl, n-C16:0) [cytosol] -> ADP [cytosol] + H+ [cytosol] + Phosphate [cytosol] + Phosphatidylglycerophosphate (dihexadecanoyl, n-C16:0) [periplasm]. Phosphatidylglycerophosphate transport via ABC system (n-C16:0, periplasm), encoded by WP_073133700.1 or WP_073138832.1.
- ATP [cytosol] + H2O [cytosol] + Phosphatidylglycerophosphate (dihexadec-9-enoyl, n-C16:1) [cytosol] -> ADP [cytosol] + H+ [cytosol] + Phosphate [cytosol] + Phosphatidylglycerophosphate (dihexadec-9-enoyl, n-C16:1) [periplasm]. Phosphatidylglycerophosphate transport via ABC system (n-C16:1, periplasm), encoded by WP_073133700.1 or WP_073138832.1.
- ATP [cytosol] + H2O [cytosol] + Phosphatidylglycerophosphate (dioctadecanoyl, n-C18:0) [cytosol] -> ADP [cytosol] + H+ [cytosol] + Phosphate [cytosol] + Phosphatidylglycerophosphate (dioctadecanoyl, n-C18:0) [periplasm]. Phosphatidylglycerophosphate transport via ABC system (n-C18:0, periplasm), encoded by WP_073133700.1 or WP_073138832.1.
- ATP [cytosol] + H2O [cytosol] + Phosphatidylglycerophosphate (dioctadec-11-enoyl, n-C18:1) [cytosol] -> ADP [cytosol] + H+ [cytosol] + Phosphate [cytosol] + Phosphatidylglycerophosphate (dioctadec-11-enoyl, n-C18:1) [periplasm]. Phosphatidylglycerophosphate transport via ABC system (n-C18:1, periplasm), encoded by WP_073133700.1 or WP_073138832.1.
- H+ [periplasm] + L-Phenylalanine [periplasm] <-> H+ [cytosol] + L-Phenylalanine [cytosol]. L-phenylalanine reversible transport via proton symport (periplasm), encoded by WP_073133228.1 or WP_073136648.1.
- 3 Sodium [periplasm] + Phosphate [periplasm] -> 3 Sodium [cytosol] + Phosphate [cytosol]. Phosphate transport in via three Na+ symporter (periplasm), encoded by WP_073133199.1.
- Sodium [periplasm] + Propionate (n-C3:0) [periplasm] -> Sodium [cytosol] + Propionate (n-C3:0) [cytosol]. Na+/Propionate symporter (periplasm), no gene assigned.
- H+ [periplasm] + 1-Propanol [periplasm] -> H+ [cytosol] + 1-Propanol [cytosol]. Propanol transport in via proton symport (periplasm), no gene assigned.
- ATP [cytosol] + H2O [cytosol] + L-Proline [periplasm] -> ADP [cytosol] + H+ [cytosol] + Phosphate [cytosol] + L-Proline [cytosol]. L-proline transport via ABC system (periplasm), encoded by WP_073131325.1 and WP_073131326.1 and WP_073138772.1 and WP_086061870.1.
- H+ [periplasm] + L-Proline [periplasm] <-> H+ [cytosol] + L-Proline [cytosol]. L-proline reversible transport via proton symport (periplasm), encoded by WP_073132400.1 or WP_073140180.1 or WP_086061821.1.
- ATP [cytosol] + H2O [cytosol] + L-Prolinylglycine [periplasm] -> ADP [cytosol] + H+ [cytosol] + Phosphate [cytosol] + L-Prolinylglycine [cytosol]. L-Prolinylglycine (Pro-Gly) transport via ABC system (periplasm), encoded by (WP_073133220.1 and WP_073135376.1 and WP_073135955.1 and WP_086062173.1 and WP_086062436.1) or (WP_073134028.1 and WP_073134032.1 and WP_073135376.1 and WP_073135955.1 and WP_086062436.1) or (WP_073134028.1 and WP_073135376.1 and WP_073135955.1 and WP_073136751.1 and WP_086062436.1).
- ATP [cytosol] + H2O [cytosol] + Putrescine [periplasm] -> ADP [cytosol] + H+ [cytosol] + Phosphate [cytosol] + Putrescine [cytosol]. Putrescine transport via ABC system (periplasm) (EC 3.6.3.31), encoded by WP_073134012.1 or (WP_073132439.1 and WP_073133491.1 and WP_086061991.1 and WP_086061992.1) or (WP_073134038.1 and WP_073134245.1 and WP_073134438.1 and WP_073136007.1) or (WP_073134038.1 and WP_073134245.1 and WP_073135894.1 and WP_073136007.1) or (WP_073135893.1 and WP_073135894.1 and WP_073136007.1 and WP_086061815.1).
- ATP [cytosol] + H2O [cytosol] + Salmochelin-S4 [cytosol] -> ADP [cytosol] + H+ [cytosol] + Phosphate [cytosol] + Salmochelin-S4 [periplasm]. Salmochelin S4 transport via ABC system periplasm, encoded by WP_073134286.1.
- ATP [cytosol] + H2O [cytosol] + Sulfite [periplasm] -> ADP [cytosol] + H+ [cytosol] + Phosphate [cytosol] + Sulfite [cytosol]. Sulfite transport via ABC system (periplasm), encoded by WP_073131984.1 and WP_073131986.1 and WP_073131992.1 and WP_086061919.1.
- ATP [cytosol] + H2O [cytosol] + Spermidine [periplasm] -> ADP [cytosol] + H+ [cytosol] + Phosphate [cytosol] + Spermidine [cytosol]. Spermidine transport via ABC system (periplasm) (EC 3.6.3.31), encoded by WP_073132439.1 and WP_073133491.1 and WP_086061991.1 and WP_086061992.1.
- ATP [cytosol] + H2O [cytosol] + Sulfoacetate [periplasm] -> ADP [cytosol] + H+ [cytosol] + Phosphate [cytosol] + Sulfoacetate [cytosol]. Sulfoacetate transport via ABC system (periplasm), encoded by WP_073138044.1 and WP_073138048.1 and WP_086062387.1.
- Trans 4 Hydroxycinnamate [periplasm] <-> Trans 4 Hydroxycinnamate [cytosol]. T4HCINNM transport via diffusion  periplasm, no gene assigned.
- Phosphoenolpyruvate [cytosol] + D-Tagatose [periplasm] -> Pyruvate [cytosol] + D-Tagatose-1-phosphate [cytosol]. D Tagatose transport via PEPPyr PTS periplasm, no gene assigned.
- D-tartrate [periplasm] <-> D-tartrate [cytosol]. D Tartrate facilitated transport periplasm, no gene assigned.
- ATP [cytosol] + H2O [cytosol] + Taurine [periplasm] -> ADP [cytosol] + H+ [cytosol] + Phosphate [cytosol] + Taurine [cytosol]. Taurine transport via ABC system (periplasm) (EC 3.6.3.36), encoded by (WP_073130353.1 and WP_073134275.1 and WP_073134373.1) or (WP_073134385.1 and WP_073136071.1 and WP_086062216.1) or (WP_073138044.1 and WP_073138048.1 and WP_086062387.1).
- ATP [cytosol] + H2O [cytosol] + L-Threonine [periplasm] -> ADP [cytosol] + H+ [cytosol] + Phosphate [cytosol] + L-Threonine [cytosol]. L-threonine transport via ABC system (periplasm), encoded by WP_073134697.1 and WP_073139476.1 and WP_073139479.1 and WP_073139530.1 and WP_073139533.1.
- H+ [periplasm] + L-Tyrosine [periplasm] <-> H+ [cytosol] + L-Tyrosine [cytosol]. L-tyrosine reversible transport via proton symport (periplasm), encoded by WP_073133228.1 or WP_073136648.1.
- H+ [periplasm] + 4-Hydroxybenzoate [periplasm] <-> 4-Hydroxybenzoate [cytosol] + H+ [cytosol]. UHBZ1t LPAREN pp RPAREN, encoded by WP_073135675.1.
- H+ [periplasm] + Uracil [periplasm] -> H+ [cytosol] + Uracil [cytosol]. Uracil transport in via proton symport (periplasm), encoded by WP_073129911.1.
- ATP [cytosol] + H2O [cytosol] + L-Valine [periplasm] -> ADP [cytosol] + H+ [cytosol] + Phosphate [cytosol] + L-Valine [cytosol]. L-valine transport via ABC system (periplasm), encoded by (WP_073131325.1 and WP_073131326.1 and WP_073138772.1 and WP_086061870.1) or (WP_073132864.1 and WP_073134692.1 and WP_073134696.1 and WP_073139476.1 and WP_086062402.1) or (WP_073134697.1 and WP_073139476.1 and WP_073139479.1 and WP_073139530.1 and WP_073139533.1) or (WP_073139473.1 and WP_073139476.1 and WP_073139479.1 and WP_073139530.1 and WP_086062255.1).
- H+ [periplasm] + Xanthine [periplasm] -> H+ [cytosol] + Xanthine [cytosol]. Xanthine transport in via proton symport (periplasm), encoded by WP_073135431.1.
- Xanthine [periplasm] <-> Xanthine [cytosol]. Xanthine reversible transport (periplasm), no gene assigned.
- L-Arabinose [periplasm] + H+ [periplasm] <-> L-Arabinose [cytosol] + H+ [cytosol]. L-arabinose transport via proton symport (periplasm), no gene assigned.
- L-Arabinose [cytosol] + H+ [periplasm] -> H+ [cytosol] + L-Arabinose [periplasm]. L-arabinose transport via proton antiport (periplasm), encoded by WP_073133943.1 or WP_073134641.1.
- D-Carnitine [periplasm] + H+ [periplasm] <-> D-Carnitine [cytosol] + H+ [cytosol]. D-carnitine outward transport (H+ antiport), encoded by WP_073132400.1 or WP_073140180.1 or WP_086061821.1.
- D-Carnitine [cytosol] + L-Carnitine [periplasm] -> L-Carnitine [cytosol] + D-Carnitine [periplasm]. L-carnitine/D-carnitine antiporter (periplasm), no gene assigned.
- ATP [cytosol] + H2O [cytosol] + L-Cysteine [periplasm] -> ADP [cytosol] + L-Cysteine [cytosol] + H+ [cytosol] + Phosphate [cytosol]. L-cysteine uptake via ABC system (periplasm) (EC 3.6.3.21), encoded by WP_073131797.1 and WP_073131802.1 and WP_086062368.1.
- L-Cysteine [cytosol] -> L-Cysteine [periplasm]. L-cysteine export via facilitated transport, encoded by WP_073133093.1.
- ATP [cytosol] + Reduced glutathione [cytosol] + H2O [cytosol] -> ADP [cytosol] + H+ [cytosol] + Phosphate [cytosol] + Reduced glutathione [periplasm]. Glutathione export via ABC system (cytoplasm to periplasm), encoded by WP_073134288.1.
- ATP [cytosol] + H2O [cytosol] + Reduced glutathione [periplasm] -> ADP [cytosol] + Reduced glutathione [cytosol] + H+ [cytosol] + Phosphate [cytosol]. Reduced glutathione via ABC system (periplasm), encoded by (WP_073131298.1 and WP_073134026.1 and WP_073136741.1 and WP_073140201.1) or (WP_073131675.1 and WP_073133217.1 and WP_073134026.1 and WP_073136741.1) or (WP_073133217.1 and WP_073134026.1 and WP_073136741.1 and WP_073140201.1).
- Lactose [cytosol] + H+ [periplasm] -> H+ [cytosol] + Lactose [periplasm]. Lactose transport via proton aniport (periplasm), encoded by WP_073133943.1 or WP_073134641.1.
- H+ [periplasm] + Lactose [periplasm] <-> H+ [cytosol] + Lactose [cytosol]. Lactose transport via proton symport (periplasm), no gene assigned.
- ATP [cytosol] + H2O [cytosol] + L-Lysine [periplasm] -> ADP [cytosol] + H+ [cytosol] + L-Lysine [cytosol] + Phosphate [cytosol]. L-lysine transport via ABC system (periplasm) (EC 3.6.3.21), encoded by WP_073137821.1 and WP_073137825.1.
- L-Lysine [cytosol] + H+ [periplasm] -> H+ [cytosol] + L-Lysine [periplasm]. L-lysine transport out via proton antiport (cytoplasm to periplasm), encoded by WP_073140177.1.
- H+ [periplasm] + Melibiose [periplasm] -> H+ [cytosol] + Melibiose [cytosol]. Melibiose transport in via symport (periplasm), no gene assigned.
- Melibiose [cytosol] + H+ [periplasm] -> H+ [cytosol] + Melibiose [periplasm]. Melibiose transport in via antiport (periplasm), encoded by WP_073133943.1 or WP_073134641.1.